A KEGG organism pathway
Organism: Neisseria macacae (Prokaryotes > Bacteria > Betaproteobacteria > Neisseria)
Derived from the reference map by orthology, which does not show that the pathway is active here.
Only part of this genome's gene assignments is listed here.

Reactions:
- Indole-3-acetaldehyde => Indole-3-acetate. Indole-3-acetaldehyde + NAD+ + H2O <=> Indole-3-acetate + NADH + H+ (R02678, EC 1.2.1.3). Catalysed by aldehyde dehydrogenase (NAD+): MON40_02800.
- (Indol-3-yl)acetamide => Indole-3-acetate. (Indol-3-yl)acetamide + H2O <=> Indole-3-acetate + Ammonia (R03096, EC 3.5.1.4). Catalysed by amidase: MON40_02105.
- 2-Oxoadipate => Glutaryl-CoA. 2-Oxoadipate + CoA + NAD+ <=> Glutaryl-CoA + CO2 + NADH + H+ (R01933, EC 1.2.1.-). Catalysed by dihydrolipoyl dehydrogenase: lpdA (MON40_05065), lpdA (MON40_06345), MON40_09435; 2-oxoglutarate dehydrogenase E2 component (dihydrolipoamide succinyltransferase): odhB (MON40_05055).
- 5-Hydroxyindoleacetaldehyde => 5-Hydroxyindoleacetate. 5-Hydroxyindoleacetaldehyde + NAD+ + H2O <=> 5-Hydroxyindoleacetate + H+ + NADH (R04903, EC 1.2.1.3). Catalysed by aldehyde dehydrogenase (NAD+): MON40_02800.

This pathway is Tryptophan metabolism - Neisseria macacae.
KEGG pathway nmb00380
Class: Metabolism > Amino acid metabolism
